UDP-alpha-D-glucuronate biosynthesis in Antarctobacter aquimaris

Class: Nucleotide-sugar biosynthesis. Proteins placed by automatic annotation (unreviewed entries).

Sub-pathway: UDP-alpha-D-glucuronate from UDP-alpha-D-glucose
Step 1 of 1: UDP-glucose 6-dehydrogenase (EC 1.1.1.22). Genes: tuaD (MAA8898_00340, A0A238JSK4)
  UDP-alpha-D-glucose + 2 NAD(+) + H2O = UDP-alpha-D-glucuronate + 2 NADH + 3 H(+) [RHEA:23596]
